Reactions with no subsystem in Agromyces aureus AR33
Subsystem of EMBL GEMs Agromyces aureus AR33, a genome-scale metabolic model of Agromyces aureus AR33. It holds 21 reactions and 13 genes.

reaction | equation | compartment | EC | gene rule | PMID
3 hydroxyacyl CoA dehydratase  3 hydroxydodecanoyl CoA | (S)-3-Hydroxydodecanoyl-CoA <=> H2O + Trans Dodec 2 enoyl CoA | cytosol | - | WP_084003440.1 | -
Glutaredoxin reductase | Glutaredoxin (oxidized) + 2 Reduced glutathione => Glutaredoxin (reduced) + Oxidized glutathione | cytosol | 1.8.4.2 | WP_067879715.1 | -
SCYSSL | 2 Reduced glutathione + S-Sulfo-L-cysteine <=> L-Cysteine + Oxidized glutathione + H+ + Sulfite | cytosol | - | - | -
O succinylhomoserine lyase  L cysteine | L-Cysteine + O-Succinyl-L-homoserine => H+ + Succinate + L Cystathionine | cytosol | - | - | -
Cystathionine b lyase | H2O + L Cystathionine => L-Homocysteine + Ammonium + Pyruvate | cytosol | - | WP_067881455.1 | -
Biomass reaction | 0.000215957 10-Formyltetrahydrofolate + 0.497466 L-Alanine + 0.000215957 S-Adenosyl-L-methionine + 0.286451 L-Arginine + 0.233442 L-Asparagine + 0.233442 L-Aspartate + 52.4155 ATP + 0.00504062 Calcium + 0.00504062 Chloride + 0.000557809 Coenzyme A + 9.68419e-05 Co2+ + 0.129292 CTP + 0.000686609 Cu2+ + 0.0886878 L-Cysteine + 0.0253397 DATP + 0.0261638 DCTP + 0.0261638 DGTP + 0.0253397 DTTP + 0.000215957 Flavin adenine dinucleotide oxidized + 0.00650293 Fe2+ + 0.00756142 Fe3+ + 0.254849 L-Glutamine + 0.254849 L-Glutamate + 0.59329 Glycine + 0.208303 GTP + 47.0666 H2O + 0.0917461 L-Histidine + 0.281354 L-Isoleucine + 0.189029 Potassium + 0.436303 L-Leucine + 0.332324 L-Lysine + 0.148832 L-Methionine + 0.00840103 Magnesium + 0.000215957 5,10-Methylenetetrahydrofolate + 0.000669178 Mn2+ + 9.68419e-05 Menaquinol 8 + 0.00177318 Nicotinamide adenine dinucleotide + 0.000432883 Nicotinamide adenine dinucleotide phosphate + 0.179414 L-Phenylalanine + 0.214074 L-Proline + 0.000215957 Pyridoxal 5'-phosphate + 0.000215957 Riboflavin + 0.208977 L-Serine + 0.004201 Sulfate + 0.000215957 5,6,7,8-Tetrahydrofolate + 0.000215957 Thiamine diphosphate + 0.245675 L-Threonine + 0.0550478 L-Tryptophan + 0.133541 L-Tyrosine + 0.0968419 Undecaprenyl-diphospho-N-acetylmuramoyl-(N-acetylglucosamine)-L-ala-D-glu-meso-2,6-diaminopimeloyl-D-ala-D-ala + 0.139553 UTP + 0.409798 L-Valine + 0.000330231 Zinc => 52.2462 ADP + 52.2462 H+ + 52.242 Phosphate + 0.749462 Diphosphate | cytosol | - | - | -
3 hydroxyacyl CoA dehydrogenase  acetoacetyl CoA | Acetoacetyl-CoA + H+ + Nicotinamide adenine dinucleotide - reduced <=> Nicotinamide adenine dinucleotide + S 3 Hydroxybutyryl CoA | cytosol | - | WP_084003590.1 | -
3 hydroxyacyl CoA dehydratase  3 hydroxybutanoyl CoA | S 3 Hydroxybutyryl CoA <=> Crotonoyl-CoA + H2O | cytosol | - | WP_084003440.1 | -
Acetohydroxy acid isomeroreductase | (S)-2-Acetolactate + H+ + Nicotinamide adenine dinucleotide phosphate - reduced => (R)-2,3-Dihydroxy-3-methylbutanoate + Nicotinamide adenine dinucleotide phosphate | cytosol | 1.1.1.86 | WP_067875353.1 | -
3-ketoacyl-CoA thiolase | 3-Oxohexanoyl-CoA + Coenzyme A => Acetyl-CoA + Butanoyl-CoA | cytosol | 2.3.1.9 | WP_067875972.1 or WP_067878592.1 | -
3-ketoacyl-CoA thiolase | 3-Oxooctanoyl-CoA + Coenzyme A => Acetyl-CoA + Hexanoyl-CoA (n-C6:0CoA) | cytosol | 2.3.1.9 | WP_067875972.1 or WP_067878592.1 | -
3-ketoacyl-CoA thiolase | 3-Oxodecanoyl-CoA + Coenzyme A => Acetyl-CoA + Octanoyl-CoA (n-C8:0CoA) | cytosol | 2.3.1.9 | WP_067875972.1 or WP_067878592.1 | -
3-ketoacyl-CoA thiolase | 3-Oxododecanoyl-CoA + Coenzyme A => Acetyl-CoA + Decanoyl-CoA (n-C10:0CoA) | cytosol | 2.3.1.9 | WP_067875972.1 or WP_067878592.1 | -
3-ketoacyl-CoA thiolase | 3-Oxotetradecanoyl-CoA + Coenzyme A => Acetyl-CoA + Dodecanoyl-CoA (n-C12:0CoA) | cytosol | 2.3.1.9 | WP_067875972.1 or WP_067878592.1 | -
3-ketoacyl-CoA thiolase | 3-Oxohexadecanoyl-CoA + Coenzyme A => Acetyl-CoA + Tetradecanoyl-CoA (n-C14:0CoA) | cytosol | 2.3.1.9 | WP_067875972.1 or WP_067878592.1 | -
OP4ENH3 | H2O + 2-Oxopent-4-enoate => 4-Hydroxy-2-oxopentanoate | cytosol | 4.2.1.80 | WP_067881187.1 | -
HOPNTAL3 | 4-Hydroxy-2-oxopentanoate => Acetaldehyde + Pyruvate | cytosol | 4.1.3.39 | WP_067872771.1 | -
Phosphoglycerate kinase | 3-Phospho-D-glyceroyl phosphate + ADP <=> 3-Phospho-D-glycerate + ATP | cytosol | - | WP_067876195.1 | -
Phosphoglycerate mutase | 3-Phospho-D-glycerate <=> D-Glycerate 2-phosphate | cytosol | 5.4.2.12 | WP_084003415.1 | -
PPGKr | D-Glucose 6-phosphate + H2O => D-Glucose + Phosphate | cytosol | 3.1.3.9 | WP_067876574.1 | -
Phosphonate hydrogenase (periplasm) | H2O + Phosphonate => H2 + Phosphate | periplasm | - | WP_067873741.1 | -

Genes: WP_067881455.1, WP_084003440.1, WP_067879715.1, WP_084003590.1, WP_067872771.1, WP_067875353.1, WP_067875972.1, WP_067878592.1, WP_067881187.1, WP_067876195.1, WP_084003415.1, WP_067876574.1, WP_067873741.1